# Protein translocation > nucleus > nucleocytoplasmic transport > nuclear pore complex (NPC) > central subcomplex

Organism: Brachypodium distachyon
Source: MapMan bin assignment (PLAZA 5.0)

Protein translocation > nucleus > nucleocytoplasmic transport > nuclear pore complex (NPC) > central subcomplex > nucleoporin (NUP98) (2):
- LOC100821753 (nuclear pore complex protein NUP98A)
- LOC100833671 (nuclear pore complex protein NUP98A)

Protein translocation > nucleus > nucleocytoplasmic transport > nuclear pore complex (NPC) > central subcomplex > nucleoporin (NUP62) (1):
LOC100835393

Protein translocation > nucleus > nucleocytoplasmic transport > nuclear pore complex (NPC) > central subcomplex > nucleoporin (NUP58) (2):
LOC100841579 LOC100840866

Protein translocation > nucleus > nucleocytoplasmic transport > nuclear pore complex (NPC) > central subcomplex > nucleoporin (NUP54) (1):
- LOC100830854 (nuclear pore complex protein NUP54)

Protein translocation > nucleus > nucleocytoplasmic transport > nuclear pore complex (NPC) > central subcomplex > nucleoporin (NUP35) (2):
- LOC100842837 (nuclear pore complex protein NUP35)
- Bradi2g19500

Identifier: 23.5.1.1.6
Parent bin: Protein translocation > nucleus > nucleocytoplasmic transport > nuclear pore complex (NPC)
Child terms with annotated genes: Protein translocation > nucleus > nucleocytoplasmic transport > nuclear pore complex (NPC) > central subcomplex > nucleoporin (NUP98) (2); Protein translocation > nucleus > nucleocytoplasmic transport > nuclear pore complex (NPC) > central subcomplex > nucleoporin (NUP62) (1); Protein translocation > nucleus > nucleocytoplasmic transport > nuclear pore complex (NPC) > central subcomplex > nucleoporin (NUP58) (2); Protein translocation > nucleus > nucleocytoplasmic transport > nuclear pore complex (NPC) > central subcomplex > nucleoporin (NUP54) (1); Protein translocation > nucleus > nucleocytoplasmic transport > nuclear pore complex (NPC) > central subcomplex > nucleoporin (NUP35) (2)
